Purine nucleoside salvage in Vagococcus entomophilus

Class: Purine metabolism. Proteins placed by automatic annotation (unreviewed entries).

Member: purine-nucleoside phosphorylase (EC 2.4.2.1). Genes: CBF30_06215 (A0A430AG20)
  a purine 2'-deoxy-D-ribonucleoside + phosphate = a purine nucleobase + 2-deoxy-alpha-D-ribose 1-phosphate [RHEA:36431]
